Organism: Pengzhenrongella frigida. Proteins placed by automatic annotation (unreviewed entries).

Member: molybdopterin molybdotransferase (EC 2.10.1.1). Genes: EUA98_13935 (A0A4Q5MXP5), EUA98_09690 (A0A4Q5MZH0)
  adenylyl-molybdopterin + molybdate = Mo-molybdopterin + AMP + H(+) [RHEA:35047]
Member: GTP 3',8-cyclase (EC 4.1.99.22). Genes: moaA (EUA98_09680, A0A4Q5MZC4)
  GTP + AH2 + S-adenosyl-L-methionine = (8S)-3',8-cyclo-7,8-dihydroguanosine 5'-triphosphate + 5'-deoxyadenosine + L-methionine + A + H(+) [RHEA:49576]
Member: cyclic pyranopterin monophosphate synthase (EC 4.6.1.17). Genes: moaC (EUA98_09970, A0A4Q5MZB5)
  (8S)-3',8-cyclo-7,8-dihydroguanosine 5'-triphosphate = cyclic pyranopterin phosphate + diphosphate [RHEA:49580]

Pathway: molybdopterin biosynthesis (cofactor biosynthesis) in Pengzhenrongella frigida.
